Tyrosine metabolism in Paraprevotella clara YIT 11840
Subsystem of AGORA2 Paraprevotella clara YIT 11840, a genome-scale metabolic model of Paraprevotella clara YIT 11840, version 2.01. It holds 6 reactions and 9 genes.
Reactions are grouped by the subsystem they have in other AGORA2 strains.

reaction | equation | compartment | EC | gene rule | PMID
3, 4-Dihydroxyphenylethyleneglycol:NAD+ Oxidoreductase | 3,4-Dihydroxymandelaldehyde + H+ + NADH <-> 3,4-Dihydroxyphenylethyleneglycol + NAD+ | cytoplasm | 1.1.1.1 | g.27713.CDS.3384 | -
Arogenate dehydrogenase (NAD+) | L-Arogenate + NAD+ <-> CO2 + NADH + L-tyrosine | cytoplasm | 1.3.1.43 | 762968.3.2402_24.peg | -
2-iminoacetate synthase | S-Adenosyl-L-methionine + NADPH + L-tyrosine <-> 5-Deoxyadenosine + H+ + Iminoglycine + L-methionine + NADP+ + p-Cresol | cytoplasm | - | 762968.3.556.peg | -
Tyrosine Transaminase | 2-Oxoglutarate + L-tyrosine <-> 3-(4-hydroxyphenyl)pyruvate + L-glutamate | cytoplasm | 2.6.1.1, 2.6.1.5, 2.6.1.57, 2.6.1.9 | 762968.3.1331_20.peg or 762968.3.2404_16_21.peg or 762968.3.2404_16_21.peg or 762968.3.2629_21.peg or 762968.3.2733_21.peg or 762968.3.371_21.peg | -
prephenate dehydrogenase | NAD+ + Prephenate -> 3-(4-hydroxyphenyl)pyruvate + CO2 + NADH | cytoplasm | 1.3.1.12 | 762968.3.2402_24.peg | -
PrephenateNADP+ oxidoreductase(decarboxylating) | NADP+ + Prephenate -> 3-(4-hydroxyphenyl)pyruvate + CO2 + NADPH | cytoplasm | 1.3.1.13 | g.27713.CDS.2149 | -